Siroheme biosynthesis in Streptomyces nodosus

Class: Porphyrin-containing compound metabolism. Proteins placed by automatic annotation (unreviewed entries).

Sub-pathway: sirohydrochlorin from precorrin-2
Step 1 of 1: precorrin-2 dehydrogenase (EC 1.3.1.76). Genes: SNOD_06960 (A0A0B5D947)
  precorrin-2 + NAD(+) = sirohydrochlorin + NADH + 2 H(+) [RHEA:15613]
